Alternate Carbon Metabolism in Mediterranea massiliensis Marseille P2645
Subsystem of EMBL GEMs Mediterranea massiliensis Marseille P2645, a genome-scale metabolic model of Mediterranea massiliensis Marseille P2645. It holds 85 reactions and 68 genes.
The model file names no subsystems; reactions are grouped by the subsystem or pathway that their identifiers have in BiGG, VMH, KEGG or MetaCyc, so a group may be only a fragment of its pathway.

- (S)-Propane-1,2-diol [extracellular space] ⇌ (S)-Propane-1,2-diol [cytosol]. S-Propane-1,2-diol facilitated transport, no gene assigned.
- 5-Dehydro-D-gluconate + H+ + NADPH ⇌ D-Gluconate + NADP+ in the cytosol. 5-dehydro-D-gluconate reductase (EC 1.1.1.69), encoded by BQ7483_RS15105 [WP_072546457_1].
- D-Ribulose 5-phosphate ⇌ D-Arabinose 5-phosphate in the cytosol. Arabinose-5-phosphate isomerase (EC 5.3.1.13), encoded by BQ7483_RS14545 [WP_022021572_1].
- N-acetylmuramate 6-phosphate + H2O → N-Acetyl-D-glucosamine 6-phosphate + D-Lactate in the cytosol. N-acetylmuramate 6-phosphate hydrolase (EC 4.2.1.126), encoded by murQ [WP_022020124_1].
- N-Acetyl-D-glucosamine 6-phosphate + H2O → Acetate + D-Glucosamine 6-phosphate in the cytosol. N-acetylglucosamine-6-phosphate deacetylase (EC 3.5.1.25), encoded by nagA [WP_022020587_1] or nagA [WP_072545817_1].
- D-Glucosamine 6-phosphate + H2O → D-Fructose 6-phosphate + Ammonium in the cytosol. Glucosamine-6-phosphate deaminase (EC 3.5.99.6), encoded by nagB [WP_022021261_1] or BQ7483_RS09510 [WP_072545725_1].
- D-Fructose 6-phosphate + H2O → D-Fructose + Phosphate in the cytosol. D-fructose 6-phosphate phosphatase, encoded by BQ7483_RS12485 [WP_072546104_1].
- ATP + D-Fructose → ADP + D-Fructose 6-phosphate + H+ in the cytosol. Hexokinase (D-fructose:ATP) (EC 2.7.1.4), encoded by BQ7483_RS06495 [WP_072545290_1] or BQ7483_RS14205 [WP_072546338_1].
- D-Mannose 6-phosphate ⇌ D-Fructose 6-phosphate in the cytosol. Mannose-6-phosphate isomerase (EC 5.3.1.8), encoded by BQ7483_RS10395 [WP_072545848_1].
- D-Glucose ⇌ D-Fructose in the cytosol. Xylose isomerase (EC 5.3.1.5), encoded by xylA [WP_072545736_1].
- N-Acetylneuraminate → N-Acetyl-D-mannosamine + Pyruvate in the cytosol. N-Acetylneuraminate lyase (EC 4.1.3.3), encoded by BQ7483_RS10255 [WP_022020868_1].
- Methanol + NAD+ ⇌ Formaldehyde + H+ + NADH in the cytosol. Alcohol dehydrogenase (methanol) (EC 1.1.1.244), encoded by BQ7483_RS15735 [WP_072546537_1].
- Allantoate + 2 H+ + 2 H2O → CO2 + 2 Ammonium + (-)-Ureidoglycolate in the cytosol. Allantoate amidohydrolase (EC 3.5.3.9), no gene assigned.
- D-Altronate → 2-Dehydro-3-deoxy-D-gluconate + H2O in the cytosol. Altronate hydrolase (EC 4.2.1.7), encoded by BQ7483_RS09430 [WP_072545714_1].
- 2-Dehydro-3-deoxy-D-gluconate + ATP → 2-Dehydro-3-deoxy-D-gluconate 6-phosphate + ADP + H+ in the cytosol. 2-dehydro-3-deoxygluconokinase (EC 2.7.1.45), encoded by BQ7483_RS09420 [WP_022019447_1] or BQ7483_RS14205 [WP_072546338_1].
- D Arabinose ⇌ D-Ribulose in the cytosol. L-fucose isomerase (EC 5.3.1.3), encoded by fucI [WP_072544628_1] or mutS [WP_072546407_1].
- L-Arabinose ⇌ L-Ribulose in the cytosol. L-arabinose isomerase (EC 5.3.1.4), encoded by araA [WP_072545235_1].
- ATP + L-Ribulose → ADP + H+ + L-Ribulose 5-phosphate in the cytosol. L-ribulokinase (L-ribulose) (EC 2.7.1.16), encoded by BQ7483_RS06095 [WP_072545234_1].
- L-Ribulose 5-phosphate ⇌ D-Xylulose 5-phosphate in the cytosol. L-ribulose-phosphate 4-epimerase (EC 5.1.3.4), encoded by BQ7483_RS06105 [WP_072545236_1].
- L-Arginine + H2O → L-Citrulline + Ammonium in the cytosol. Arginine deiminase (EC 3.5.3.6), no gene assigned.
- Cytidine + H2O → Cytosine + D-Ribose in the cytosol. Cytidine hydrolase (EC 3.2.2.8), encoded by BQ7483_RS06915 [WP_072545338_1].
- ATP + D-Ribose → ADP + H+ + Alpha-D-Ribose 5-phosphate in the cytosol. Ribokinase (EC 2.7.1.15), encoded by BQ7483_RS14550 [WP_022021571_1] or BQ7483_RS07385 [WP_072545386_1] or BQ7483_RS14205 [WP_072546338_1].
- H2O + Alpha-D-Ribose 5-phosphate → Phosphate + D-Ribose in the cytosol. Ribose 5-phosphate phosphatase, encoded by BQ7483_RS12485 [WP_072546104_1].
- ATP + Deoxyribose → 2-Deoxy-D-ribose 5-phosphate + ADP + H+ in the cytosol. Deoxyribokinase (EC 2.7.1.15), encoded by BQ7483_RS07385 [WP_072545386_1].
- 2-Deoxy-D-ribose 5-phosphate → Acetaldehyde + Glyceraldehyde 3-phosphate in the cytosol. Deoxyribose-phosphate aldolase (EC 4.1.2.4), encoded by deoC [WP_072546401_1].
- D-Tagatose 1,6-biphosphate ⇌ Dihydroxyacetone phosphate + Glyceraldehyde 3-phosphate in the cytosol. Tagatose-bisphosphate aldolase (EC 4.1.2.40), no gene assigned.
- Dihydroxyacetone phosphate + H2O → Dihydroxyacetone + Phosphate in the cytosol. Alkaline phosphatase (EC 3.1.3.2), encoded by BQ7483_RS16925 [WP_072546694_1].
- L-Fuculose 1-phosphate ⇌ Dihydroxyacetone phosphate + L-Lactaldehyde in the cytosol. L-fuculose 1-phosphate aldolase (EC 4.1.2.17), encoded by BQ7483_RS01805 [WP_072544627_1].
- Glycerol 3-phosphate + NADP+ ⇌ Dihydroxyacetone phosphate + H+ + NADPH in the cytosol. Glycerol-3-phosphate dehydrogenase (NADP) (EC 1.1.1.94), encoded by BQ7483_RS01325 [WP_022021159_1].
- H2O + L-Lactaldehyde + NAD+ → 2 H+ + L-Lactate + NADH in the cytosol. Lactaldehyde dehydrogenase (EC 1.2.1.22), no gene assigned.
- D-tartrate → H2O + Oxaloacetate in the cytosol. D(-)-tartrate dehydratase (EC 4.2.1.81), encoded by BQ7483_RS04230 [WP_072544896_1].
- L-Fucose ⇌ L-fuculose in the cytosol. L-fucose isomerase (EC 5.3.1.3), encoded by fucI [WP_072544628_1].
- ATP + L-fuculose → ADP + L-Fuculose 1-phosphate + H+ in the cytosol. L-fuculokinase (EC 2.7.1.51), no gene assigned.
- Glycerol 3-phosphate + H2O → Glycerol + Phosphate in the cytosol. Glycerol-3-phosphatase (EC 3.1.3.21), encoded by BQ7483_RS12485 [WP_072546104_1].
- H2O + Melibiose → D-Galactose + D-Glucose in the cytosol. A-galactosidase (melibiose) (EC 3.2.1.22), encoded by BQ7483_RS03270 [WP_072544795_1] or BQ7483_RS06485 [WP_072545288_1].
- ATP + D-Galactose ⇌ ADP + Alpha-D-Galactose 1-phosphate + H+ in the cytosol. Galactokinase (EC 2.7.1.6), encoded by galK [WP_022020898_1].
- Galactitol 1-phosphate + NAD+ ⇌ H+ + NADH + D-Tagatose 6-phosphate in the cytosol. Galactitol-1-phosphate dehydrogenase (EC 1.1.1.251, 1.1.1.), encoded by BQ7483_RS06770 [WP_072545465_1].
- ATP + D-Tagatose 6-phosphate → ADP + H+ + D-Tagatose 1,6-biphosphate in the cytosol. Phosphofructokinase (EC 2.7.1.56), encoded by pfkA [WP_072545935_1] or BQ7483_RS14340 [WP_072546354_1].
- 2-Demethylmenaquinone 8 + Glycolate → 2-Demethylmenaquinol 8 + Glyoxylate in the cytosol. Glycolate oxidase, no gene assigned.
- D-Glucuronate ⇌ D-Fructuronate in the cytosol. Glucuronate isomerase (D-glucuronate) (EC 5.3.1.12), encoded by uxaC [WP_072544850_1].
- D-Mannonate + NAD+ ⇌ D-Fructuronate + H+ + NADH in the cytosol. Mannonate oxidoreductase (EC 1.1.1.57), no gene assigned.
- D-Galacturonate ⇌ D-Tagaturonate in the cytosol. Glucuronate isomerase (D-galacturonate) (EC 5.3.1.12), encoded by uxaC [WP_072544850_1].
- D-Altronate + NAD+ ⇌ H+ + NADH + D-Tagaturonate in the cytosol. Tagaturonate reductase (EC 1.1.1.58), encoded by BQ7483_RS03685 [WP_072544848_1].
- H+ + Hydroxypyruvate + NADH → (R)-Glycerate + NAD+ in the cytosol. Hydroxypyruvate reductase (NADH) (EC 1.1.1.81), encoded by BQ7483_RS07440 [WP_072545391_1] or BQ7483_RS05050 [WP_072545432_1] or BQ7483_RS09880 [WP_072545751_1].
- 2-Hydroxy-3-oxopropanoate + H+ + NADH ⇌ (R)-Glycerate + NAD+ in the cytosol. Tartronate semialdehyde reductase (EC 1.1.1.60), no gene assigned.
- Myo-Inositol + NADP+ ⇌ H+ + NADPH + 2-Inosose in the cytosol. Ketoinositol reductase, encoded by BQ7483_RS05765 [WP_072545199_1].
- H2O + Lactose → D-Galactose + D-Glucose in the cytosol. B-galactosidase (EC 3.2.1.23), encoded by BQ7483_RS04185 [WP_072545013_1] or BQ7483_RS06705 [WP_072545313_1] or BQ7483_RS09645 [WP_072545735_1].
- H2O + Lactose → D-Galactose + D-Glucose in the periplasm. B-galactosidase (EC 3.2.1.23), encoded by BQ7483_RS09645 [WP_072545735_1] or BQ7483_RS16195 [WP_072546600_1].
- D-Mannonate → 2-Dehydro-3-deoxy-D-gluconate + H2O in the cytosol. D-mannonate hydrolyase (EC 4.2.1.8), encoded by uxuA [WP_072546379_1].
- Trehalose ⇌ Maltose in the cytosol. Maltose trehalose isomerase (EC 5.4.99.16), encoded by BQ7483_RS11330 [WP_072545967_1].
- Maltose + Maltotriose → D-Glucose + Maltotetraose in the cytosol. Amylomaltase (maltotriose) (EC 2.4.1.25), encoded by BQ7483_RS01470 [WP_072544588_1].
- Maltose + Maltotetraose → D-Glucose + Maltopentaose in the cytosol. Amylomaltase (maltotetraose) (EC 2.4.1.25), encoded by BQ7483_RS01470 [WP_072544588_1].
- Maltose + Maltopentaose → D-Glucose + Maltohexaose in the cytosol. Amylomaltase (maltopentaose) (EC 2.4.1.25), encoded by BQ7483_RS01470 [WP_072544588_1].
- Maltose + Maltohexaose → D-Glucose + Maltoheptaose in the cytosol. Amylomaltase (maltohexaose) (EC 2.4.1.25), encoded by BQ7483_RS01470 [WP_072544588_1].
- H2O + Maltoheptaose → D-Glucose + Maltohexaose in the cytosol. Maltodextrin glucosidase (maltoheptaose) (EC 3.2.1.20), encoded by BQ7483_RS03270 [WP_072544795_1] or BQ7483_RS05805 [WP_072545204_1].
- H2O + Maltohexaose → D-Glucose + Maltopentaose in the cytosol. Maltodextrin glucosidase (maltohexaose) (EC 3.2.1.20), encoded by BQ7483_RS03270 [WP_072544795_1] or BQ7483_RS05805 [WP_072545204_1].
- H2O + Maltopentaose → D-Glucose + Maltotetraose in the cytosol. Maltodextrin glucosidase (maltopentaose) (EC 3.2.1.74), encoded by BQ7483_RS03270 [WP_072544795_1] or BQ7483_RS05805 [WP_072545204_1].
- H2O + Maltotetraose → D-Glucose + Maltotriose in the cytosol. Maltodextrin glucosidase (maltotetraose), encoded by BQ7483_RS03270 [WP_072544795_1] or BQ7483_RS05805 [WP_072545204_1].
- H2O + Maltotriose → D-Glucose + Maltose in the cytosol. Maltodextrin glucosidase (maltotriose) (EC 3.2.1.20), encoded by BQ7483_RS03270 [WP_072544795_1] or BQ7483_RS05805 [WP_072545204_1].
- 2-Oxobutanoate + CoA → Formate + Propanoyl-CoA in the cytosol. 2-Oxobutanoate formate lyase (EC 2.3.1.54), encoded by pflB [WP_072545660_1] or (pflB [WP_072545660_1] and pflA [WP_072545661_1]).
- 2-Oxobutanoate + CoA + Ferredoxin (oxidized form 4:2) ⇌ CO2 + H+ + Propanoyl-CoA + Ferredoxin (reduced form 4:2) in the cytosol. Pyruvate synthase, encoded by BQ7483_RS10435 [WP_022019543_1] and BQ7483_RS10440 [WP_022019544_1] and BQ7483_RS10445 [WP_022019546_1] and BQ7483_RS10450 [WP_072545850_1].
- 4-Methyl-2-oxopentanoate + CoA + Ferredoxin (oxidized form 4:2) ⇌ CO2 + H+ + Isovaleryl-CoA + Ferredoxin (reduced form 4:2) in the cytosol. 4-methyl-2-oxopentaoate dehydrogenase (ferredoxin), encoded by BQ7483_RS10435 [WP_022019543_1] and BQ7483_RS10440 [WP_022019544_1] and BQ7483_RS10445 [WP_022019546_1] and BQ7483_RS10450 [WP_072545850_1].
- 3-Methyl-2-oxobutanoate + CoA + Ferredoxin (oxidized form 4:2) ⇌ CO2 + H+ + Isobutyryl-CoA + Ferredoxin (reduced form 4:2) in the cytosol. 3-methyl-2-oxobutanoate dehydrogenase (ferredoxin), encoded by BQ7483_RS10435 [WP_022019543_1] and BQ7483_RS10440 [WP_022019544_1] and BQ7483_RS10445 [WP_022019546_1] and BQ7483_RS10450 [WP_072545850_1].
- (S)-3-Methyl-2-oxopentanoate + CoA + Ferredoxin (oxidized form 4:2) ⇌ CO2 + H+ + 2-Methylbutanoyl-CoA + Ferredoxin (reduced form 4:2) in the cytosol. 3-methyl-2-oxopentanoate dehydrogenase (ferredoxin), encoded by BQ7483_RS10435 [WP_022019543_1] and BQ7483_RS10440 [WP_022019544_1] and BQ7483_RS10445 [WP_022019546_1] and BQ7483_RS10450 [WP_072545850_1].
- Propanoyl-CoA + Succinate → Propionate (n-C3:0) + Succinyl-CoA in the cytosol. Propanoyl-CoA: succinate CoA-transferase (EC 2.8.3.1), encoded by BQ7483_RS14915 [WP_072546437_1].
- ADP + Propanoyl phosphate ⇌ ATP + Propionate (n-C3:0) in the cytosol. Propionate kinase (EC 2.7.2.15), encoded by BQ7483_RS16920 [WP_072546693_1].
- Succinyl-CoA → (S)-Methylmalonyl-CoA in the cytosol. Methylmalonyl-CoA mutase, encoded by scpA [WP_072545958_1].
- H+ + (S)-Methylmalonyl-CoA → CO2 + Propanoyl-CoA in the cytosol. Methylmalonyl-CoA decarboxylase (EC 4.1.1.9), no gene assigned.
- Phosphate + Propanoyl-CoA → CoA + Propanoyl phosphate in the cytosol. Phosphate acetyltransferase (EC 2.3.1.8), encoded by pta [WP_022019823_1].
- (R)-Methylmalonyl-CoA ⇌ (S)-Methylmalonyl-CoA in the cytosol. Methylmalonyl-CoA epimerase (EC 5.1.99.1), encoded by mce [WP_022021850_1].
- Succinyl-CoA → (R)-Methylmalonyl-CoA in the cytosol. Methylmalonyl-CoA mutase (EC 5.4.99.2), encoded by scpA [WP_072545958_1] or (scpA [WP_072545958_1] and mutA [WP_072545959_1]).
- ATP + CoA + Phenylacetic acid → AMP + Phenylacetyl-CoA + Diphosphate in the cytosol. Phenylacetate-CoA ligase (EC 6.2.1.30), encoded by BQ7483_RS03115 [WP_022020606_1].
- D-Glucose 1-phosphate ⇌ D-Glucose 6-phosphate in the cytosol. Phosphoglucomutase (EC 5.4.2.5), encoded by BQ7483_RS01335 [WP_072544569_1] or BQ7483_RS03655 [WP_072544842_1] or gpmI [WP_072546626_1].
- D-Glucose 6-phosphate + UDPglucose → H+ + Alpha,alpha'-Trehalose 6-phosphate + UDP in the cytosol. Alpha,alpha-trehalose-phosphate synthase (UDP-forming) (EC 2.4.1.15), no gene assigned.
- H2O + Alpha,alpha'-Trehalose 6-phosphate → D-Glucose 6-phosphate + D-Glucose in the cytosol. Trehalose-6-phosphate hydrolase (EC 3.2.1.93), encoded by BQ7483_RS11330 [WP_072545967_1].
- D-Mannose 1-phosphate ⇌ D-Mannose 6-phosphate in the cytosol. Phosphomannomutase (EC 5.4.2.8), encoded by BQ7483_RS09375 [WP_072545708_1] or glmM [WP_072546107_1].
- H2O + D-Mannose 6-phosphate → D-Mannose + Phosphate in the cytosol. Mannose 6-phosphate phosphatase, encoded by BQ7483_RS12485 [WP_072546104_1].
- ATP + D-Mannose → ADP + H+ + D-Mannose 6-phosphate in the cytosol. Hexokinase (D-mannose:ATP) (EC 2.7.1.7), no gene assigned.
- H2O + Sucrose → D-Fructose + D-Glucose in the cytosol. Sucrose hydrolyzing enzyme (EC 3.2.1.48), no gene assigned.
- UDPglucose ⇌ UDPgalactose in the cytosol. UDPglucose 4-epimerase (EC 5.1.3.2), encoded by galE [WP_022020527_1].
- H2O + Uridine → D-Ribose + Uracil in the cytosol. Uridine hydrolase (EC 3.2.2.3), encoded by BQ7483_RS06915 [WP_072545338_1].
- D-Xylose ⇌ D-Xylulose in the cytosol. Xylose isomerase (EC 5.3.1.5), encoded by xylA [WP_072545736_1].
- ATP + D-Xylulose → ADP + H+ + D-Xylulose 5-phosphate in the cytosol. Xylulokinase (EC 2.7.1.17), encoded by BQ7483_RS09655 [WP_072545737_1].
- ATP + L-Xylulose → ADP + H+ + L-Xylulose 5-phosphate in the cytosol. L-xylulokinase (EC 2.7.1.53), no gene assigned.
- L-Xylulose 5-phosphate → L-Ribulose 5-phosphate in the cytosol. L-xylulose 5-phosphate 3-epimerase (EC 5.1.3.22), encoded by BQ7483_RS06105 [WP_072545236_1].

Genes: BQ7483_RS15105, BQ7483_RS14545, murQ, BQ7483_RS10255, nagA, BQ7483_RS15735, BQ7483_RS16925, BQ7483_RS09430, BQ7483_RS01470, fucI, mutS, araA, BQ7483_RS06915, BQ7483_RS09420, BQ7483_RS14205, BQ7483_RS07385, deoC, BQ7483_RS04230, BQ7483_RS12485, BQ7483_RS01805, BQ7483_RS01325, nagB, BQ7483_RS09510, galK, BQ7483_RS03270, BQ7483_RS06485, BQ7483_RS06770, uxaC, BQ7483_RS06495, BQ7483_RS07440, BQ7483_RS05050, BQ7483_RS09880, BQ7483_RS05765, BQ7483_RS04185, BQ7483_RS06705, BQ7483_RS09645, BQ7483_RS16195, BQ7483_RS10395, BQ7483_RS05805, mce, scpA, mutA, uxuA, BQ7483_RS11330, pflB, pflA, BQ7483_RS03115, pfkA, BQ7483_RS14340, BQ7483_RS01335, BQ7483_RS03655, gpmI, BQ7483_RS09375, glmM, BQ7483_RS10435, BQ7483_RS10440, BQ7483_RS10445, BQ7483_RS10450, BQ7483_RS16920, BQ7483_RS14915, pta, BQ7483_RS14550, BQ7483_RS06095, BQ7483_RS06105, BQ7483_RS03685, galE, xylA, BQ7483_RS09655